# Cytoskeleton organisation > microfilament network > actin organisation > regulator protein (WALLIN)

Organism: Triticum turgidum
Source: MapMan bin assignment (PLAZA 5.0)

Genes assigned to this bin (3):
- TRITD4Bv1G037210
- TRITD4Av1G169790
- TRITD5Av1G084360

Identifier: 20.2.3.3
Parent bin: Cytoskeleton organisation > microfilament network > actin organisation
